One subsystem of AGORA2 Tatumella ptyseos ATCC 33301, a genome-scale metabolic model of Tatumella ptyseos ATCC 33301, version 2.01: 9 reactions and 9 genes.

reaction | equation | compartment | EC | gene rule | PMID
Fucokinase | ATP + L-fucose -> ADP + L-Fucose 1-phosphate + proton | cytosol | 2.7.1.52 | g.206562.CDS.3646 | -
Hexokinase (D-Mannose:ATP) | ATP + D-Mannose -> ADP + proton + D-Mannose 6-phosphate | cytosol | 2.7.1.1, 2.7.1.7 | - | -
Mannose-6-Phosphate Isomerase | D-Mannose 6-phosphate <-> D-Fructose 6-phosphate | cytosol | 5.3.1.8 | g.206562.CDS.249 | -
D-mannitol dehydrogenase | D-Mannitol + Nicotinamide adenine dinucleotide <-> D-Fructose + proton + Nicotinamide adenine dinucleotide - reduced | cytosol | 1.1.1.67, 1.1.1.11 | g.206562.CDS.3524 | -
Hexokinase (D-Fructose:ATP) | ATP + D-Fructose -> ADP + D-Fructose 6-phosphate + proton | cytosol | 2.7.1.1, 2.7.1.4 | g.206562.CDS.279 or g.206562.CDS.3227 | -
Ketohexokinase | ATP + D-Fructose -> ADP + D-Fructose 1-phosphate + proton | cytosol | 2.7.1.3 | g.206562.CDS.3066 | -
D-Fructose 1-Phosphate D-Glyceraldehyde-3-Phosphate-Lyase | D-Fructose 1-phosphate <-> Dihydroxyacetone phosphate + D-Glyceraldehyde | cytosol | 4.1.2.13 | g.206562.CDS.3413 | -
Triokinase | ATP + D-Glyceraldehyde -> ADP + Glyceraldehyde 3-phosphate + proton | cytosol | 2.7.1.28 | g.206562.CDS.1178 | -
xylose isomerase | D-glucose <-> D-Fructose | cytosol | 5.3.1.5 | g.206562.CDS.824 | -

Genes: g.206562.CDS.3413, g.206562.CDS.3646, g.206562.CDS.279, g.206562.CDS.3227, g.206562.CDS.3066, g.206562.CDS.249, g.206562.CDS.3524, g.206562.CDS.1178, g.206562.CDS.824

Subsystem: Fructose and mannose metabolism